Target: Zfp445
Organism: Rattus norvegicus (translated from human by orthology)
Evidence: text mining, prediction, high-throughput screens or automatic expansion of pathway diagrams; not curated as such by hand
Identifier: D3ZAK3

Text-mined or predicted regulation:
- Transcription factors without a cited paper, each regulates transcription of Zfp445: A0A8I5ZMQ8, E2f4, Egr1, Ets1, Fos, Foxa1, Gata2, Hnf4a, Tal1, Tfap2c [PAZAR, DoRothEA confidence D]